Vesicle trafficking > post-Golgi trafficking > clathrin coated vesicle (CCV) machinery > clathrin triskelion structure > heavy chain
Capsicum annuum, MapMan bin assignment (PLAZA 5.0)

Identifier: 22.3.1.1.1
Parent bin: Vesicle trafficking > post-Golgi trafficking > clathrin coated vesicle (CCV) machinery > clathrin triskelion structure

Genes assigned to this bin (3):
- CAN.G156.5
- CAN.G737.3
- CAN.G1268.14
